MapMan bin: Vesicle trafficking > post-Golgi trafficking > vesicle tethering > RAB5-RAB7-dependent pathway > MON1-CCZ1 RAB7 nucleotide exchange factor complex
Species: Arabidopsis thaliana
Database: MapMan bin assignment (PLAZA 5.0)
Identifier: 22.3.4.5.5
Parent bin: Vesicle trafficking > post-Golgi trafficking > vesicle tethering > RAB5-RAB7-dependent pathway
Child terms with annotated genes: Vesicle trafficking > post-Golgi trafficking > vesicle tethering > RAB5-RAB7-dependent pathway > MON1-CCZ1 RAB7 nucleotide exchange factor complex > component MON1/SAND (1); Vesicle trafficking > post-Golgi trafficking > vesicle tethering > RAB5-RAB7-dependent pathway > MON1-CCZ1 RAB7 nucleotide exchange factor complex > component CCZ1 (2)

Vesicle trafficking > post-Golgi trafficking > vesicle tethering > RAB5-RAB7-dependent pathway > MON1-CCZ1 RAB7 nucleotide exchange factor complex > component MON1/SAND (1):
- AT2G28390 (SAND family protein)

Vesicle trafficking > post-Golgi trafficking > vesicle tethering > RAB5-RAB7-dependent pathway > MON1-CCZ1 RAB7 nucleotide exchange factor complex > component CCZ1 (2):
- AT1G16020 (vacuolar fusion protein (DUF1712))
- AT1G80910 (vacuolar fusion CCZ1-like protein (DUF1712))
